2692424.3 (emmamglass/ProbioticsAndWomensHealth): Sulfur metabolism
Organism: Acidiluteibacter ferrifornacis
6 reactions and 8 genes.
The model file names no subsystems; reactions are grouped by the subsystem or pathway that their identifiers have in BiGG, VMH, KEGG or MetaCyc, so a group may be only a fragment of its pathway.
Identifiers like bsm:BSM4216_0724 are KEGG genes, often of other species, which seem to stand in for this genome's matching genes.

- Alkanesulfonate + FMNH2 + O2 ⇌ Sulfite + RCHO + H2O + FMN in the cytosol. alkanesulfonate, reduced-FMN:oxygen oxidoreductase (EC 1.14.14.5), encoded by bsm:BSM4216_0724.
- 3-phosphoadenylylsulfate + trdrd ⇌ Adenosine 3-5-bisphosphate + H+ + Sulfite + trdox in the cytosol. Phosphoadenylyl-Sulfate Reductase (Thioredoxin) (EC 1.8.4.8), encoded by rhoz:GXP67_13405.
- HCN + H2S2O3 ⇌ Thiocyanate + H+ + Sulfite in the cytosol. thiosulfate:cyanide sulfurtranserase (EC 2.8.1.1), encoded by spol:FH971_19875 or mara:D0851_11880 or ffa:FFWV33_09010.
- H2O + 3-phosphoadenylylsulfate → Phosphate + APS in the cytosol. 3'-Phospho-5'-Adenylyl Sulfate 3'-Phosphohydrolase (EC 3.1.3.7), encoded by agd:FRZ59_18265 or pgin:FRZ67_08755.
- Decylubiquinone + 2 H2S2O3 ⇌ Decylubiquinol + Tetrathionate in the cytosol. thiosulfate:6-decylubiquinone oxidoreductase (EC 1.8.5.2), encoded by fbe:FF125_04505.
- H2O + Homocysteine → NH3 + H+ + 2-Oxobutyrate + H2S in the cytosol. L-Homocysteine Hydrogen-Sulfide-Lyase (Deaminating; 2-Oxobutanoate-Forming) (EC 4.4.1.2), no gene assigned.